MapMan bin: Protein homeostasis > ubiquitin-proteasome system > ubiquitin-fold protein deconjugation > RUB deconjugation > deneddylase activities > hydrolase (UCH3)
Species: Magnolia biondii
Database: MapMan bin assignment (PLAZA 5.0)
Identifier: 19.2.3.3.2.2
Parent bin: Protein homeostasis > ubiquitin-proteasome system > ubiquitin-fold protein deconjugation > RUB deconjugation > deneddylase activities

Genes assigned to this bin (1):
- MBI04_g41760_MAGBIO
